EMBL GEMs Dietzia timorensis ID05 A0528: Murein Recycling
Organism: Dietzia timorensis ID05 A0528
7 reactions and 3 genes.
The model file names no subsystems; reactions are grouped by the subsystem or pathway that their identifiers have in BiGG, VMH, KEGG or MetaCyc, so a group may be only a fragment of its pathway.

- D-Alanyl-D-alanine + H2O → 2 D-Alanine in the cytosol. D-alanine-D-alanine dipeptidase (EC 3.4.13.22), encoded by WP_082908716.1.
- H2O + Two disacharide linked murein units, tetrapeptide corsslinked tetrapeptide (A2pm->D-ala) (middle of chain) → Two linked disacharide tetrapeptide murein units (uncrosslinked, middle of chain) in the periplasm. Murein D,D-endopeptidase (murein4px4p) (periplasm), encoded by WP_083657619.1.
- H2O + Two disacharide linked murein units, pentapeptide crosslinked tetrapeptide (A2pm->D-ala) (middle of chain) → Two linked disacharide pentapeptide and tetrapeptide murein units (uncrosslinked, middle of chain) in the periplasm. Murein D,D-endopeptidase (murein5px4p) (periplasm), encoded by WP_083657619.1.
- H2O + Two disacharide linked murein units, pentapeptide corsslinked tripeptide (A2pm->A2pm) (middle of chain) → Two linked disacharide pentapeptide and tripeptide murein units (uncrosslinked, middle of chain) in the periplasm. Murein L,D-endopeptidase (murein5px3p) (periplasm), encoded by WP_067473019.1.
- Two linked disacharide tetrapeptide and tripeptide murein units (uncrosslinked, middle of chain) → N-Acetyl-D-glucosamine(anhydrous)N-Acetylmuramyl-tripeptide + N-Acetyl-D-glucosamine(anhydrous)N-Acetylmuramyl-tetrapeptide in the periplasm. Murein lytic transglycosylase (murein4p3p) (periplasm), no gene assigned.
- N-Acetyl-D-glucosamine(anhydrous)N-Acetylmuramyl-tripeptide + H2O → L-alanine-D-glutamate-meso-2,6-diaminoheptanedioate + N-Acetyl-D-glucosamine(anhydrous)N-Acetylmuramic acid in the periplasm. N-Acetyl-D-glucosamine(anhydrous)N-Acetylmuramyl-tripeptide amidase (periplasm), no gene assigned.
- N-Acetyl-D-glucosamine(anhydrous)N-Acetylmuramyl-tetrapeptide + H2O → D-Alanine + N-Acetyl-D-glucosamine(anhydrous)N-Acetylmuramyl-tripeptide in the periplasm. N-Acetyl-D-glucosamine(anhydrous)N-Acetylmuramyl-tetrapeptide L,D-carboxypeptidase (periplasmic), no gene assigned.

Genes: WP_082908716.1, WP_083657619.1, WP_067473019.1